Organism: Magnolia biondii
Source: MapMan bin assignment (PLAZA 5.0)

Genes assigned to this bin (1):
- MBI11_g15916_MAGBIO

MapMan bin: Photosynthesis > photophosphorylation > chlororespiration > NADH dehydrogenase-like (NDH) complex > subcomplex B > component PnsB5/NDH18
Identifier: 1.1.8.1.3.5
Parent bin: Photosynthesis > photophosphorylation > chlororespiration > NADH dehydrogenase-like (NDH) complex > subcomplex B
